Cell cycle organisation > organelle division > plastid division > FtsZ prokaryotic-tubulin filaments > component FtsZ1
Lupinus albus, MapMan bin assignment (PLAZA 5.0)

Identifier: 13.6.1.1.1
Parent bin: Cell cycle organisation > organelle division > plastid division > FtsZ prokaryotic-tubulin filaments

Genes assigned to this bin (4):
Lalb_Chr10g0107201 Lalb_Chr04g0248101 Lalb_Chr00c48g0412901 Lalb_Chr00c48g0413031
